Phosphatidylethanolamine biosynthesis in Oceanodroma tethys

Class: Phospholipid metabolism. Proteins placed by automatic annotation (unreviewed entries).

Other members. Genes: Pcyt2 (HYDTET_R02072, A0A7K9MTB2), Pisd (HYDTET_R02198, A0A7K9MW01)
